Organism: Propionispora vibrioides. Proteins placed by automatic annotation (unreviewed entries).

Sub-pathway: dimethylallyl diphosphate from (2E)-4-hydroxy-3-methylbutenyl diphosphate
Step 1 of 1: 4-hydroxy-3-methylbut-2-enyl diphosphate reductase (EC 1.17.7.4). Genes: ispH (SAMN04490178_1053, A0A1H8SD80)
  isopentenyl diphosphate + 2 oxidized [2Fe-2S]-[ferredoxin] + H2O = (2E)-4-hydroxy-3-methylbut-2-enyl diphosphate + 2 reduced [2Fe-2S]-[ferredoxin] + 2 H(+) [RHEA:24488]
  dimethylallyl diphosphate + 2 oxidized [2Fe-2S]-[ferredoxin] + H2O = (2E)-4-hydroxy-3-methylbut-2-enyl diphosphate + 2 reduced [2Fe-2S]-[ferredoxin] + 2 H(+) [RHEA:24825]

Pathway: dimethylallyl diphosphate biosynthesis (isoprenoid biosynthesis) in Propionispora vibrioides.
